Organism: Manihot esculenta
Source: PlantRegMap
Method: promoter scan with the factor's binding motif, no further support

Genes with the motif in their promoter (230):
Manes.11G017100, Manes.16G089400, Manes.01G057800, Manes.15G146900, Manes.S002000, Manes.10G127100, Manes.03G166100, Manes.12G014700, Manes.16G090700, Manes.17G078500, Manes.06G100100, Manes.11G086200, Manes.01G089000, Manes.15G170700, Manes.13G143000, Manes.08G016800, Manes.11G161700, Manes.10G055700, Manes.17G082400, Manes.10G100200, Manes.15G191600, Manes.02G021000, Manes.03G029100, Manes.03G050700, Manes.13G108100,
Manes.12G051200, Manes.09G114500, Manes.03G209400, Manes.06G125200, Manes.15G037200, Manes.07G000400, Manes.15G054500, Manes.02G156300, Manes.03G125600, Manes.04G135500, Manes.12G149900, Manes.01G152500, Manes.02G118000, Manes.17G087300, Manes.06G062000, Manes.15G145500, Manes.12G105000, Manes.15G119400, Manes.04G100100, Manes.15G040500, Manes.15G147200, Manes.09G148600, Manes.02G077400, Manes.14G146300, Manes.11G037300,
Manes.01G180700, Manes.15G120400, Manes.03G147800, Manes.01G012200, Manes.04G155500, Manes.02G052700, Manes.11G164100, Manes.07G110700, Manes.11G080100, Manes.06G001200, Manes.17G124500, Manes.05G070400, Manes.05G030100, Manes.06G166700, Manes.05G084900, Manes.17G111600, Manes.05G016800, Manes.02G119700, Manes.04G114200, Manes.03G125700, Manes.04G159700, Manes.08G091700, Manes.01G103800, Manes.02G166400, Manes.10G142300,
Manes.18G099300, Manes.03G086100, Manes.01G169700, Manes.15G135900, Manes.04G135400, Manes.06G106100, Manes.08G036600, Manes.03G182100, Manes.12G148000, Manes.02G123600, Manes.06G036700, Manes.01G275100, Manes.17G025900, Manes.01G062900, Manes.05G191500, Manes.04G141300, Manes.14G003200, Manes.06G134100, Manes.09G120700, Manes.S022700, Manes.01G184900, Manes.09G171600, Manes.13G065800, Manes.05G056700, Manes.15G003100,
Manes.14G063900, Manes.05G050200, Manes.11G041800, Manes.13G119000, Manes.02G113500, Manes.08G055300, Manes.04G054700, Manes.03G179300, Manes.13G063200, Manes.04G101600, Manes.01G147400, Manes.15G139500, Manes.16G031900, Manes.17G079900, Manes.14G061100, Manes.05G065100, Manes.16G058500, Manes.12G099200, Manes.13G038400, Manes.04G056500, Manes.09G075500, Manes.17G054900, Manes.15G028700, Manes.13G010500, Manes.02G129400,
Manes.09G143000, Manes.05G066700, Manes.05G138000, Manes.12G122600, Manes.02G091200, Manes.02G178000, Manes.03G190400, Manes.12G031900, Manes.12G027500, Manes.03G003800, Manes.11G119900, Manes.02G139800, Manes.17G035400, Manes.10G100100, Manes.17G046800, Manes.05G034400, Manes.04G075500, Manes.01G057200, Manes.09G024400, Manes.15G133200, Manes.13G063300, Manes.08G165400, Manes.12G102800, Manes.08G142000, Manes.15G137700,
Manes.11G161100, Manes.09G061100, Manes.16G121300, Manes.13G015100, Manes.14G041500, Manes.17G019800, Manes.14G174000, Manes.04G031600, Manes.06G156900, Manes.13G037500, Manes.04G077900, Manes.15G093700, Manes.08G146100, Manes.14G137600, Manes.13G080100, Manes.07G020100, Manes.08G042200, Manes.13G115900, Manes.01G181500, Manes.14G141000, Manes.02G099700, Manes.13G076400, Manes.02G055000, Manes.03G036000, Manes.09G161900,
Manes.05G163600, Manes.02G047600, Manes.12G073600, Manes.16G024500, Manes.12G020700, Manes.12G015500, Manes.06G084100, Manes.02G151100, Manes.14G032500, Manes.03G057900, Manes.09G090800, Manes.15G040400, Manes.03G077100, Manes.06G086600, Manes.16G075200, Manes.09G093900, Manes.05G043600, Manes.01G135300, Manes.09G079700, Manes.16G016200, Manes.07G081900, Manes.14G118200, Manes.07G038800, Manes.07G012600, Manes.16G033000,
Manes.01G261000, Manes.03G089000, Manes.16G020400, Manes.10G099700, Manes.10G120000, Manes.07G031500, Manes.02G047700, Manes.04G112300, Manes.16G074600, Manes.06G168300, Manes.02G162700, Manes.01G272500, Manes.05G196700, Manes.14G153600, Manes.15G036800, Manes.06G148000, Manes.08G035100, Manes.13G082600, Manes.10G008200, Manes.02G223300, Manes.02G188000, Manes.16G112000, Manes.03G009400, Manes.14G026800, Manes.10G152700,
Manes.06G069500, Manes.16G016300, Manes.04G109000, Manes.05G060900, Manes.02G058400

Regulon: Manes.17G010300 targets
